Organism: Desulfitobacterium dehalogenans ATCC 51507. Proteins placed by automatic annotation (unreviewed entries).

Sub-pathway: UDP from UMP (UMPK route)
Step 1 of 1: UMP kinase (EC 2.7.4.22). Genes: pyrH (Desde_3107, I4ABR4)
  UMP + ATP = UDP + ADP [RHEA:24400]

Sub-pathway: CTP from UDP
Step 2 of 2: CTP synthase (glutamine hydrolyzing) (EC 6.3.4.2). Genes: pyrG (Desde_4156, I4AEN2)
  UTP + L-glutamine + ATP + H2O = CTP + L-glutamate + ADP + phosphate + 2 H(+) [RHEA:26426]
  UTP + NH4(+) + ATP = CTP + ADP + phosphate + 2 H(+) [RHEA:16597]
  L-glutamine + H2O = L-glutamate + NH4(+) [RHEA:15889]

Pathway: CTP biosynthesis via de novo pathway (pyrimidine metabolism) in Desulfitobacterium dehalogenans ATCC 51507.
